Organism: Catharus fuscescens. Proteins placed by automatic annotation (unreviewed entries).

Sub-pathway: acetoacetyl-CoA from succinyl-CoA
Step 1 of 1: 3-oxoacid CoA-transferase (EC 2.8.3.5). Genes: Oxct1 (CATFUS_R04420, A0A7L2DFL1)
  a 3-oxo acid + succinyl-CoA = a 3-oxoacyl-CoA + succinate [RHEA:24564]
  acetoacetate + succinyl-CoA = acetoacetyl-CoA + succinate [RHEA:25480]

Pathway: succinyl-CoA degradation (ketone metabolism) in Catharus fuscescens.
